[NiFe] hydrogenase maturation in Kluyvera georgiana ATCC 51603

Class: Protein modification. Proteins placed by automatic annotation (unreviewed entries).

Member. Genes: M989_01121 (A0A1B7K566)
  C-terminal L-cysteinyl-[HypE protein] + carbamoyl phosphate + ATP + H2O = C-terminal S-carboxamide-L-cysteinyl-[HypE protein] + AMP + phosphate + diphosphate + H(+) [RHEA:55636]
Other members. Genes: M989_03738 (A0A1B7JIR4)
